UMP biosynthesis via salvage pathway in Segnochrobactrum spirostomi

Class: Pyrimidine metabolism. Proteins placed by automatic annotation (unreviewed entries).

Sub-pathway: UMP from uracil
Step 1 of 1: uracil phosphoribosyltransferase (EC 2.4.2.9). Genes: upp (F0357_14475, A0A6A7Y3X7)
  UMP + diphosphate = 5-phospho-alpha-D-ribose 1-diphosphate + uracil [RHEA:13017]
